Inorganic Ion Transport and Metabolism in Dethiosulfovibrio salsuginis USBA 82
Subsystem of EMBL GEMs Dethiosulfovibrio salsuginis USBA 82, a genome-scale metabolic model of Dethiosulfovibrio salsuginis USBA 82. It holds 25 reactions and 21 genes.
The model file names no subsystems; reactions are grouped by the subsystem or pathway that their identifiers have in BiGG, VMH, KEGG or MetaCyc, so a group may be only a fragment of its pathway.

reaction | equation | compartment | EC | gene rule | PMID
CAt6pp: Calcium / sodium antiporter (1:1) | Calcium [cytosol] + Sodium [periplasm] ⇌ Sodium [cytosol] + Calcium [periplasm] | several | - | WP_085544511.1 | -
CLt3_2pp: Chloride transport out via proton antiport (2:1) (periplasm) | H+ [cytosol] + 2 Chloride [periplasm] → 2 Chloride [cytosol] + H+ [periplasm] | several | - | - | -
CU2tpp: Copper transport in via permease (no H+) | Cu2+ [periplasm] → Cu2+ [cytosol] | several | - | WP_085544174.1 | -
FE2tpp: Iron (+2) transport in via permease (no H+) | Fe2+ [periplasm] → Fe2+ [cytosol] | several | - | WP_085544174.1 | -
FE3abcpp: Iron (III) transport via ABC system (periplasm to cytoplasm) | ATP [cytosol] + H2O [cytosol] + Fe3+ [periplasm] → ADP [cytosol] + Fe3+ [cytosol] + H+ [cytosol] + Phosphate [cytosol] | several | 3.6.3.30 | WP_085543659.1 and WP_085543675.1 and WP_085543723.1 | -
FEENTERabcpp: Fe-enterobactin transport via ABC system (periplasm) | ATP [cytosol] + H2O [cytosol] + Fe-enterobactin [periplasm] → ADP [cytosol] + Fe-enterobactin [cytosol] + H+ [cytosol] + Phosphate [cytosol] | several | 3.6.3.34 | - | -
FEENTERR1: Fe-enterobactin reduction (Fe(III)-unloading) | Flavin adenine dinucleotide reduced + 2 Fe-enterobactin → 2 Enterochelin + Flavin adenine dinucleotide oxidized + 2 Fe2+ + 2 H+ | cytosol | - | - | -
FEENTERtex: Enterochelin transport (secretion periplasm) | Enterochelin [periplasm] + H+ [periplasm] → H+ [cytosol] + Enterochelin [extracellular space] | several | - | WP_085543887.1 | -
Kt2pp: Potassium transport in via proton symport (periplasm) | H+ [periplasm] + Potassium [periplasm] → H+ [cytosol] + Potassium [cytosol] | several | - | WP_085544397.1 | -
MG2uabcpp: Magnesium (Mg+2) ABC transporter (ubtake, periplasm) | ATP [cytosol] + H2O [cytosol] + Magnesium [periplasm] → ADP [cytosol] + H+ [cytosol] + Magnesium [cytosol] + Phosphate [cytosol] | several | 3.6.3.2 | WP_085543704.1 or WP_085545632.1 | -
MOBDabcpp: Molybdate transport via ABC system (periplasm) | ATP [cytosol] + H2O [cytosol] + Molybdate [periplasm] → ADP [cytosol] + H+ [cytosol] + Molybdate [cytosol] + Phosphate [cytosol] | several | 3.6.3.29 | WP_085545233.1 and WP_085545234.1 and WP_085545235.1 | -
N2Otpp: Nitrious oxide transport (diffusion) | Nitrous oxide [periplasm] ⇌ Nitrous oxide [cytosol] | several | - | none (spontaneous) | -
NH4tpp: Ammonia reversible transport (periplasm) | Ammonium [periplasm] ⇌ Ammonium [cytosol] | several | - | none (spontaneous) | -
SULabcpp: Sulfate transport via ABC system (periplasm) | ATP [cytosol] + H2O [cytosol] + Sulfate [periplasm] → ADP [cytosol] + H+ [cytosol] + Phosphate [cytosol] + Sulfate [cytosol] | several | 3.6.3.25 | WP_085545233.1 and WP_085545234.1 and WP_085545235.1 | -
CD2t3pp: Cadmium (Cd+2) transport out via proton antiport (periplasm) | Cadmium [cytosol] + H+ [periplasm] → H+ [cytosol] + Cadmium [periplasm] | several | - | WP_085545592.1 | -
CD2tpp: Cadmium (+2) transport in via permease (no H+) | Cadmium [periplasm] → Cadmium [cytosol] | several | - | WP_085544174.1 | -
COBALT2t3pp: Cobalt (Co+2) transport out via proton antiport (periplasm) | Co2+ [cytosol] + H+ [periplasm] → H+ [cytosol] + Co2+ [periplasm] | several | - | WP_085545592.1 | -
COBALT2tpp: Cobalt transport in via permease (no H+) | Co2+ [periplasm] → Co2+ [cytosol] | several | - | WP_085544174.1 | -
MN2t3pp: Manganese (Mn+2) transport out via proton antiport (periplasm) | Mn2+ [cytosol] + H+ [periplasm] → H+ [cytosol] + Mn2+ [periplasm] | several | - | WP_085545592.1 | -
MN2tpp: Manganese transport in via permease (no H+) | Mn2+ [periplasm] → Mn2+ [cytosol] | several | - | WP_085544174.1 | -
NI2t3pp: Nickle (Ni+2) transport out via proton antiport (periplasm) | Nickel [cytosol] + H+ [periplasm] → H+ [cytosol] + Nickel [periplasm] | several | - | WP_085545592.1 | -
NI2uabcpp: Nickel transport via ABC system (uptake, periplasm) | ATP [cytosol] + H2O [cytosol] + Nickel [periplasm] → ADP [cytosol] + H+ [cytosol] + Nickel [cytosol] + Phosphate [cytosol] | several | 3.6.3.24 | WP_085544216.1 and WP_085544217.1 and WP_085544218.1 and WP_085544219.1 and WP_085544220.1 | -
ZN2t3pp: Zinc (Zn+2) transport out via proton antiport (periplasm) | Zinc [cytosol] + H+ [periplasm] → H+ [cytosol] + Zinc [periplasm] | several | - | WP_085545592.1 | -
ZN2tpp: Zinc transport in via permease (no H+) | Zinc [periplasm] → Zinc [cytosol] | several | - | WP_085544174.1 | -
ZNabcpp: Zinc (Zn+2) transport via ABC system (periplasm) | ATP [cytosol] + H2O [cytosol] + Zinc [periplasm] → ADP [cytosol] + H+ [cytosol] + Phosphate [cytosol] + Zinc [cytosol] | several | 3.6.3.5 | WP_085544799.1 and WP_085544800.1 and WP_085544801.1 | -